MapMan bin: Cell cycle organisation > organelle division > plastid division > peptidoglycan system > peptidoglycan cross-linking > bifunctional transglycosylase and transpeptidase (PBP)
Species: Trochodendron aralioides
Database: MapMan bin assignment (PLAZA 5.0)
Identifier: 13.6.1.8.4.1
Parent bin: Cell cycle organisation > organelle division > plastid division > peptidoglycan system > peptidoglycan cross-linking

Genes assigned to this bin (1):
- TAR381G0860
